Pathway: Propanoate metabolism - Rahnella inusitata
KEGG pathway riu00640
Organism: Rahnella inusitata (Prokaryotes > Bacteria > Enterobacteria > Rahnella)
Genes are placed on KEGG's reference pathway by orthology. The organism may not use every step.
Class: Metabolism > Carbohydrate metabolism

Reactions:
Propenoyl-CoA <=> 3-Hydroxypropionyl-CoA. 3-Hydroxypropionyl-CoA <=> Propenoyl-CoA + H2O (R03045, EC 4.2.1.17). Catalysed by 3-hydroxyacyl-CoA dehydrogenase / enoyl-CoA hydratase / 3-hydroxybutyryl-CoA epimerase: fadJ (I2123_08045); 3-hydroxyacyl-CoA dehydrogenase / enoyl-CoA hydratase / 3-hydroxybutyryl-CoA epimerase / enoyl-CoA isomerase: fadB (I2123_00445).
(Z)-But-2-ene-1,2,3-tricarboxylate <=> (2S,3R)-3-Hydroxybutane-1,2,3-tricarboxylate. (2S,3R)-3-Hydroxybutane-1,2,3-tricarboxylate <=> (Z)-But-2-ene-1,2,3-tricarboxylate + H2O (R04425, EC 4.2.1.99). Catalysed by aconitate hydratase 2 / 2-methylisocitrate dehydratase: acnB (I2123_20060); aconitate hydratase A / 2-methylisocitrate dehydratase: acnA (I2123_14515).
(2S,3R)-3-Hydroxybutane-1,2,3-tricarboxylate <=> Succinate. (2S,3R)-3-Hydroxybutane-1,2,3-tricarboxylate <=> Pyruvate + Succinate (R00409, EC 4.1.3.30). Catalysed by isocitrate/methylisocitrate lyase: aceA (I2123_00210).
Propanoyl-CoA <=> Propionyladenylate. Propionyladenylate + CoA <=> AMP + Propanoyl-CoA (R00926, EC 6.2.1.1). Catalysed by acetyl-CoA synthetase: acs (I2123_03750).
Propionyladenylate <=> Propanoate. ATP + Propanoate <=> Diphosphate + Propionyladenylate (R01354, EC 6.2.1.1). Catalysed by acetyl-CoA synthetase: acs.
Propanoyl phosphate <=> Propanoyl-CoA. Propanoyl-CoA + Orthophosphate <=> Propanoyl phosphate + CoA (R00921, EC 2.3.1.8). Catalysed by phosphate acetyltransferase: pta (I2123_08275).
2-Oxobutanoate <=> Propanoyl-CoA. 2-Oxobutanoate + CoA <=> Propanoyl-CoA + Formate (R06987, EC 2.3.1.54). Catalysed by formate C-acetyltransferase: pflB (I2123_16520).
Enzyme N6-(dihydrolipoyl)lysine => Enzyme N6-(lipoyl)lysine. Enzyme N6-(dihydrolipoyl)lysine + NAD+ <=> Enzyme N6-(lipoyl)lysine + NADH + H+ (R07618, EC 1.8.1.4). Catalysed by dihydrolipoyl dehydrogenase: lpdA (I2123_20065).
Propanoate <=> Propanoyl phosphate. ATP + Propanoate <=> ADP + Propanoyl phosphate (R01353, EC 2.7.2.1). Catalysed by acetate kinase: ackA (I2123_08280).
Propenoyl-CoA => Propanoyl-CoA. Propanoyl-CoA + NADP+ <=> Propenoyl-CoA + NADPH + H+ (R00919, EC 1.3.1.-). Catalysed by acrylyl-CoA reductase (NADPH): I2123_14355.
beta-Alanine <=> 3-Oxopropanoate. beta-Alanine + 2-Oxoglutarate <=> 3-Oxopropanoate + L-Glutamate (R00908, EC 2.6.1.19). Catalysed by 4-aminobutyrate aminotransferase: I2123_23840.
Acetyl-CoA => Malonyl-CoA. ATP + Acetyl-CoA + HCO3- <=> ADP + Orthophosphate + Malonyl-CoA (R00742, EC 6.4.1.2). Catalysed by acetyl-CoA carboxylase, biotin carboxylase subunit: accC (I2123_21640); acetyl-CoA carboxylase carboxyl transferase subunit alpha: accA (I2123_06375); acetyl-CoA carboxylase carboxyl transferase subunit beta: accD (I2123_08170); acetyl-CoA carboxylase biotin carboxyl carrier protein: accB (I2123_21635).
Succinate <=> Succinyl-CoA. ATP + Succinate + CoA <=> ADP + Orthophosphate + Succinyl-CoA (R00405, EC 6.2.1.5). Catalysed by succinyl-CoA synthetase alpha subunit: sucD (I2123_17395); succinyl-CoA synthetase beta subunit: sucC (I2123_17400).
2-Hydroxybutanoic acid <=> 2-Oxobutanoate. 2-Hydroxybutanoic acid + NAD+ <=> 2-Oxobutanoate + NADH + H+ (R01000, EC 1.1.1.27). Catalysed by L-lactate dehydrogenase: I2123_18185.
Glycerone phosphate => Methylglyoxal. Glycerone phosphate <=> Methylglyoxal + Orthophosphate (R01016, EC 4.2.3.3). Catalysed by methylglyoxal synthase: mgsA (I2123_16250).
Hydroxyacetone => Propane-1,2-diol. Propane-1,2-diol + NAD+ <=> Hydroxyacetone + NADH + H+ (R10717, EC 1.1.1.6). Catalysed by glycerol dehydrogenase: I2123_14020.
(S)-Lactaldehyde <=> Methylglyoxal. (S)-Lactaldehyde + NAD+ <=> Methylglyoxal + NADH + H+ (R10715, EC 1.1.1.6). Catalysed by glycerol dehydrogenase: I2123_14020.
